A KEGG organism pathway
Organism: Limnochorda pilosa (Prokaryotes > Bacteria > other Bacillota > Limnochorda)
Projected from a reference pathway through KEGG orthologs, so not all of it need apply to this organism.

[Genes]
* LIP_2638: preprotein translocase subunit SecD [K03072]
* LIP_2637: preprotein translocase subunit SecF [K03074]
* LIP_3286: preprotein translocase subunit SecE [K03073]
* LIP_1290: preprotein translocase subunit SecG [K03075]
* LIP_3251: preprotein translocase subunit SecY [K03076]
* LIP_2640: preprotein translocase subunit YajC [K03210]
* LIP_3652: membrane protein [K03217]
* LIP_2946: preprotein translocase subunit SecA [K03070; EC 7.4.2.8]
* LIP_1626: cell division protein FtsY [K03110]
* LIP_1628: signal recognition particle protein [K03106; EC 3.6.5.4]
* LIP_0382: twin-arginine translocation protein TatA [K03116]
* LIP_3163: preprotein translocase subunit TatA [K03116]
* LIP_1058: twin-arginine translocation protein, TatA/E family subunit [K03116]
* LIP_0785: preprotein translocase subunit TatA [K03116]
* LIP_3162: preprotein translocase subunit TatC [K03118]
* LIP_3313: preprotein translocase subunit TatC [K03118]

This pathway is Bacterial secretion system - Limnochorda pilosa.
KEGG pathway lpil03070
Class: Environmental Information Processing > Membrane transport
